L-lysine biosynthesis via DAP pathway in Altericroceibacterium endophyticum

Class: Amino-acid biosynthesis. Proteins placed by automatic annotation (unreviewed entries).

Sub-pathway: (S)-tetrahydrodipicolinate from L-aspartate
Step 1 of 4: aspartate kinase (EC 2.7.2.4). Genes: GRI91_06555 (A0A6I4T4U1)
  L-aspartate + ATP = 4-phospho-L-aspartate + ADP [RHEA:23776]
Step 2 of 4: aspartate-semialdehyde dehydrogenase (EC 1.2.1.11). Genes: asd (GRI91_01640, A0A6I4T296)
  L-aspartate 4-semialdehyde + phosphate + NADP(+) = 4-phospho-L-aspartate + NADPH + H(+) [RHEA:24284]
Step 3 of 4: 4-hydroxy-tetrahydrodipicolinate synthase (EC 4.3.3.7). Genes: dapA (GRI91_01115, A0A6I4T085)
  L-aspartate 4-semialdehyde + pyruvate = (2S,4S)-4-hydroxy-2,3,4,5-tetrahydrodipicolinate + H2O + H(+) [RHEA:34171]
Step 4 of 4: 4-hydroxy-tetrahydrodipicolinate reductase (EC 1.17.1.8). Genes: dapB (GRI91_04975, A0A6I4T442)
  (S)-2,3,4,5-tetrahydrodipicolinate + NAD(+) + H2O = (2S,4S)-4-hydroxy-2,3,4,5-tetrahydrodipicolinate + NADH + H(+) [RHEA:35323]
  (S)-2,3,4,5-tetrahydrodipicolinate + NADP(+) + H2O = (2S,4S)-4-hydroxy-2,3,4,5-tetrahydrodipicolinate + NADPH + H(+) [RHEA:35331]

Sub-pathway: LL-2,6-diaminopimelate from (S)-tetrahydrodipicolinate (succinylase route)
Step 1 of 3: 2,3,4,5-tetrahydropyridine-2,6-dicarboxylate N-succinyltransferase (EC 2.3.1.117). Genes: dapD (GRI91_14425, A0A6I4T8F2)
  (S)-2,3,4,5-tetrahydrodipicolinate + succinyl-CoA + H2O = (S)-2-succinylamino-6-oxoheptanedioate + CoA [RHEA:17325]
Step 3 of 3: succinyl-diaminopimelate desuccinylase (EC 3.5.1.18). Genes: dapE (GRI91_04995, A0A6I4T4X9)
  N-succinyl-(2S,6S)-2,6-diaminopimelate + H2O = (2S,6S)-2,6-diaminopimelate + succinate [RHEA:22608]

Sub-pathway: DL-2,6-diaminopimelate from LL-2,6-diaminopimelate
Step 1 of 1: diaminopimelate epimerase (EC 5.1.1.7). Genes: dapF (GRI91_03910, A0A6I4T1W1)
  (2S,6S)-2,6-diaminopimelate = meso-2,6-diaminopimelate [RHEA:15393]

Sub-pathway: L-lysine from DL-2,6-diaminopimelate
Step 1 of 1: diaminopimelate decarboxylase (EC 4.1.1.20). Genes: lysA (GRI91_14265, A0A6I4T819)
  meso-2,6-diaminopimelate + H(+) = L-lysine + CO2 [RHEA:15101]
